Photosynthesis > photophosphorylation > chlororespiration > NADH dehydrogenase-like (NDH) complex > lumen subcomplex L > component PnsL3/PQL2
Oryza sativa Kitaake, MapMan bin assignment (PLAZA 5.0)

Identifier: 1.1.8.1.4.3
Parent bin: Photosynthesis > photophosphorylation > chlororespiration > NADH dehydrogenase-like (NDH) complex > lumen subcomplex L

Genes assigned to this bin (1):
- OsKitaake07g003300
